(R)-pantothenate biosynthesis in Campylobacter ureolyticus ACS-301-V-Sch3b

Class: Cofactor biosynthesis. Proteins placed by automatic annotation (unreviewed entries).

Sub-pathway: (R)-pantoate from 3-methyl-2-oxobutanoate
Step 1 of 2: 3-methyl-2-oxobutanoate hydroxymethyltransferase (EC 2.1.2.11). Genes: panB (HMPREF9309_00926, S3YKG2)
  (6R)-5,10-methylene-5,6,7,8-tetrahydrofolate + 3-methyl-2-oxobutanoate + H2O = 2-dehydropantoate + (6S)-5,6,7,8-tetrahydrofolate [RHEA:11824]

Sub-pathway: beta-alanine from L-aspartate
Step 1 of 1: aspartate 1-decarboxylase (EC 4.1.1.11). Genes: panD (HMPREF9309_00314, S3XGQ5)
  L-aspartate + H(+) = beta-alanine + CO2 [RHEA:19497]

Sub-pathway: (R)-pantothenate from (R)-pantoate and beta-alanine
Step 1 of 1: pantoate--beta-alanine ligase (AMP-forming) (EC 6.3.2.1). Genes: panC (HMPREF9309_00691, S3XIJ8)
  (R)-pantoate + beta-alanine + ATP = (R)-pantothenate + AMP + diphosphate + H(+) [RHEA:10912]
